Purine nucleoside salvage in Candidatus Borkfalkia ceftriaxoniphila

Class: Purine metabolism. Proteins placed by automatic annotation (unreviewed entries).

Member: purine-nucleoside phosphorylase (EC 2.4.2.1). Genes: ESZ91_11185 (A0A4Q2K4I4)
  a purine 2'-deoxy-D-ribonucleoside + phosphate = a purine nucleobase + 2-deoxy-alpha-D-ribose 1-phosphate [RHEA:36431]
